EMBL GEMs Albimonas donghaensis DSM 17890: Glycine and Serine Metabolism
Organism: Albimonas donghaensis DSM 17890
8 reactions and 8 genes.
The model file names no subsystems; reactions are grouped by the subsystem or pathway that their identifiers have in BiGG, VMH, KEGG or MetaCyc, so a group may be only a fragment of its pathway.

1. Glycerate kinase (GLYCK2), EC 2.7.1.31
   ATP + (R)-Glycerate → D-Glycerate 2-phosphate + ADP + H+  (cytosol)
   Genes: BLV24_RS00195

2. Phosphoglycerate dehydrogenase (PGCD), EC 1.1.1.95
   3-Phospho-D-glycerate + NAD+ → 3-Phosphohydroxypyruvate + H+ + NADH  (cytosol)
   Genes: serA

3. Phosphoserine transaminase (PSERT), EC 2.6.1.52
   3-Phosphohydroxypyruvate + L-Glutamate → 2-Oxoglutarate + O-Phospho-L-serine  (cytosol)
   Genes: BLV24_RS08505

4. Phosphoserine phosphatase (L-serine) (PSP_L), EC 3.1.3.3
   H2O + O-Phospho-L-serine → Phosphate + L-Serine  (cytosol)
   Genes: serB

5. Glycine hydroxymethyltransferase, reversible (GHMT2r), EC 2.1.2.1
   L-Serine + 5,6,7,8-Tetrahydrofolate ⇌ Glycine + H2O + 5,10-Methylenetetrahydrofolate  (cytosol)
   Genes: glyA

6. Glycine C-acetyltransferase (GLYAT), EC 2.3.1.37
   Acetyl-CoA + Glycine ⇌ L-2-Amino-3-oxobutanoate + CoA  (cytosol)
   Genes: BLV24_RS11855

7. L-serine deaminase (SERD_L), EC 4.3.1.19
   L-Serine → Ammonium + Pyruvate  (cytosol)
   Genes: BLV24_RS05780 or BLV24_RS16055

8. D-serine deaminase (SERD_D), EC 4.3.1.18
   D-Serine → Ammonium + Pyruvate  (cytosol)
   Genes: BLV24_RS05780